Phosphatidylinositol signaling system - Cariama cristata (Red-legged seriema)
KEGG pathway ccri04070
Organism: Cariama cristata (Red-legged seriema) (Eukaryotes > Animals > Birds > Cariamiformes)
The steps and any description are KEGG's general ones. This genome's genes are matched to them by orthology.
Class: Environmental Information Processing > Signal transduction

Reactions
1D-myo-Inositol 3-phosphate => myo-Inositol. 1D-myo-Inositol 3-phosphate + H2O <=> myo-Inositol + Orthophosphate (R01187, EC 3.1.3.25). Catalysed by myo-inositol-1(or 4)-monophosphatase: IMPA1 (104155655), IMPA2 (104160207).
1-Phosphatidyl-D-myo-inositol => 1,2-Diacyl-sn-glycerol + Inositol 1-phosphate. 1-Phosphatidyl-D-myo-inositol + H2O <=> Inositol 1-phosphate + 1,2-Diacyl-sn-glycerol (R03332, EC 3.1.4.11). Catalysed by phosphatidylinositol phospholipase C, gamma-1: PLCG1 (104161711), 104168845; phosphatidylinositol phospholipase C, delta: PLCD1 (104167856), PLCD4 (104168068), PLCD3 (104169398); phosphatidylinositol phospholipase C, beta: PLCB4 (104161116), PLCB1 (104165334), PLCB2 (104169665); phosphatidylinositol phospholipase C, gamma-2: PLCG2 (104164322); phosphatidylinositol phospholipase C, epsilon: PLCE1 (104160359); phosphatidylinositol phospholipase C, zeta: PLCZ1 (104167530).
Inositol 1-phosphate => myo-Inositol. Inositol 1-phosphate + H2O <=> myo-Inositol + Orthophosphate (R01185, EC 3.1.3.25). Catalysed by myo-inositol-1(or 4)-monophosphatase: IMPA1, IMPA2.
1,2-Diacyl-sn-glycerol => Phosphatidate. ATP + 1,2-Diacyl-sn-glycerol <=> ADP + Phosphatidate (R02240, EC 2.7.1.107). Catalysed by diacylglycerol kinase (ATP): 104158639, DGKQ (104159396), DGKE (104162090), 104166968.
Phosphatidate => CDP-diacylglycerol. CTP + Phosphatidate <=> Diphosphate + CDP-diacylglycerol (R01799, EC 2.7.7.41). Catalysed by phosphatidate cytidylyltransferase: CDS2 (104164801), CDS1 (104166917).
1-Phosphatidyl-D-myo-inositol => 1-Phosphatidyl-1D-myo-inositol 4-phosphate. ATP + 1-Phosphatidyl-D-myo-inositol <=> ADP + 1-Phosphatidyl-1D-myo-inositol 4-phosphate (R03361, EC 2.7.1.67). Catalysed by phosphatidylinositol 4-kinase A: PI4KA (104165187); phosphatidylinositol 4-kinase type 2: PI4K2B (104155826), PI4K2A (104164650); phosphatidylinositol 4-kinase B: 104169171.
1-Phosphatidyl-1D-myo-inositol 4-phosphate => 1-Phosphatidyl-D-myo-inositol 4,5-bisphosphate. ATP + 1-Phosphatidyl-1D-myo-inositol 4-phosphate <=> ADP + 1-Phosphatidyl-D-myo-inositol 4,5-bisphosphate (R03469, EC 2.7.1.68). Catalysed by 1-phosphatidylinositol-4-phosphate 5-kinase: PIP5K1A (104162645), PIP5K1B (104164520), PIP5K1C (104167074).
1-Phosphatidyl-D-myo-inositol 4,5-bisphosphate => D-myo-Inositol 1,4,5-trisphosphate + 1,2-Diacyl-sn-glycerol. 1-Phosphatidyl-D-myo-inositol 4,5-bisphosphate + H2O <=> D-myo-Inositol 1,4,5-trisphosphate + 1,2-Diacyl-sn-glycerol (R03435, EC 3.1.4.11). Catalysed by phosphatidylinositol phospholipase C, gamma-1: PLCG1, 104168845; phosphatidylinositol phospholipase C, delta: PLCD1, PLCD4, PLCD3; phosphatidylinositol phospholipase C, beta: PLCB4, PLCB1, PLCB2; phosphatidylinositol phospholipase C, gamma-2: PLCG2; phosphatidylinositol phospholipase C, epsilon: PLCE1; phosphatidylinositol phospholipase C, zeta: PLCZ1.
myo-Inositol 4-phosphate => myo-Inositol. myo-Inositol 4-phosphate + H2O <=> myo-Inositol + Orthophosphate (R01186, EC 3.1.3.25). Catalysed by myo-inositol-1(or 4)-monophosphatase: IMPA1, IMPA2.
D-myo-Inositol 1,4,5-trisphosphate => 1D-myo-Inositol 1,3,4,5-tetrakisphosphate. ATP + D-myo-Inositol 1,4,5-trisphosphate <=> ADP + 1D-myo-Inositol 1,3,4,5-tetrakisphosphate (R03433, EC 2.7.1.127). Catalysed by 1D-myo-inositol-triphosphate 3-kinase: ITPKA (104162457), 104166904.
1D-myo-Inositol 1,3,4-trisphosphate => 1D-myo-Inositol 1,3,4,6-tetrakisphosphate. ATP + 1D-myo-Inositol 1,3,4-trisphosphate <=> ADP + 1D-myo-Inositol 1,3,4,6-tetrakisphosphate (R03429, EC 2.7.1.159). Catalysed by inositol-1,3,4-trisphosphate 5/6-kinase / inositol-tetrakisphosphate 1-kinase: ITPK1 (104158315).
1D-myo-Inositol 1,3,4,6-tetrakisphosphate => 1D-myo-Inositol 1,3,4,5,6-pentakisphosphate. ATP + 1D-myo-Inositol 1,3,4,6-tetrakisphosphate <=> ADP + 1D-myo-Inositol 1,3,4,5,6-pentakisphosphate (R03478, EC 2.7.1.140). Catalysed by inositol-polyphosphate multikinase: IPMK (104156125).
1D-myo-Inositol 1,3,4,5,6-pentakisphosphate => Phytic acid. Phytic acid + ADP <=> 1D-myo-Inositol 1,3,4,5,6-pentakisphosphate + ATP (R05202, EC 2.7.1.158). Catalysed by inositol-pentakisphosphate 2-kinase: IPPK (104164760).
Phytic acid => 1-Diphosinositol pentakisphosphate. ATP + Phytic acid <=> ADP + 1-Diphosinositol pentakisphosphate (R05799, EC 2.7.4.24). Catalysed by inositol-hexakisphosphate/diphosphoinositol-pentakisphosphate 1-kinase: 104155152, PPIP5K1 (104168386).
1-Diphosinositol pentakisphosphate => 1D-myo-Inositol 1,5-bis(diphosphate) 2,3,4,6-tetrakisphosphate. ATP + 1-Diphosinositol pentakisphosphate <=> ADP + 1D-myo-Inositol 1,5-bis(diphosphate) 2,3,4,6-tetrakisphosphate (R10548, EC 2.7.4.21). Catalysed by inositol-hexakisphosphate 5-kinase: IP6K1 (104155155), IP6K3 (104159683), IP6K2 (104166077).
Phytic acid => 5-PP-InsP5. ATP + Phytic acid <=> ADP + 5-PP-InsP5 (R09087, EC 2.7.4.21). Catalysed by inositol-hexakisphosphate 5-kinase: IP6K1, IP6K3, IP6K2.
5-PP-InsP5 => 1D-myo-Inositol 1,5-bis(diphosphate) 2,3,4,6-tetrakisphosphate. ATP + 5-PP-InsP5 <=> ADP + 1D-myo-Inositol 1,5-bis(diphosphate) 2,3,4,6-tetrakisphosphate (R08964, EC 2.7.4.24). Catalysed by inositol-hexakisphosphate/diphosphoinositol-pentakisphosphate 1-kinase: 104155152, PPIP5K1.
1D-myo-Inositol 1,3,4-trisphosphate => D-myo-Inositol 1,3-bisphosphate. 1D-myo-Inositol 1,3,4-trisphosphate + H2O <=> D-myo-Inositol 1,3-bisphosphate + Orthophosphate (R10950, EC 3.1.3.66). Catalysed by inositol polyphosphate-4-phosphatase: 104161663, INPP4A (104169628).
D-myo-Inositol 1,3-bisphosphate => Inositol 1-phosphate. D-myo-Inositol 1,3-bisphosphate + H2O <=> Inositol 1-phosphate + Orthophosphate (R03330, EC 3.1.3.64). Catalysed by myotubularin: MTM1 (104155394).
1D-myo-Inositol 1,3,4,5-tetrakisphosphate => 1D-myo-Inositol 1,3,4,5,6-pentakisphosphate. ATP + 1D-myo-Inositol 1,3,4,5-tetrakisphosphate <=> ADP + 1D-myo-Inositol 1,3,4,5,6-pentakisphosphate (R10953, EC 2.7.1.151). Catalysed by inositol-polyphosphate multikinase: IPMK.
D-myo-Inositol 1,4,5-trisphosphate => 1D-myo-Inositol 1,4,5,6-tetrakisphosphate. ATP + D-myo-Inositol 1,4,5-trisphosphate <=> ADP + 1D-myo-Inositol 1,4,5,6-tetrakisphosphate (R05800, EC 2.7.1.151). Catalysed by inositol-polyphosphate multikinase: IPMK.
1D-myo-Inositol 1,4,5,6-tetrakisphosphate => 1D-myo-Inositol 1,3,4,5,6-pentakisphosphate. ATP + 1D-myo-Inositol 1,4,5,6-tetrakisphosphate <=> ADP + 1D-myo-Inositol 1,3,4,5,6-pentakisphosphate (R05801, EC 2.7.1.151). Catalysed by inositol-polyphosphate multikinase: IPMK.
1-Phosphatidyl-D-myo-inositol 4,5-bisphosphate => 1-Phosphatidyl-1D-myo-inositol 4-phosphate. 1-Phosphatidyl-D-myo-inositol 4,5-bisphosphate + H2O <=> 1-Phosphatidyl-1D-myo-inositol 4-phosphate + Orthophosphate (R04404, EC 3.1.3.36). Catalysed by inositol polyphosphate 5-phosphatase INPP5B/F: INPP5B (104158253), OCRL (104161964); inositol polyphosphate 5-phosphatase INPP5E: INPP5E (104163200); synaptojanin: SYNJ2 (104158327), SYNJ1 (104166088).
1-Phosphatidyl-1D-myo-inositol 4-phosphate => 1-Phosphatidyl-1D-myo-inositol 3,4-bisphosphate. ATP + 1-Phosphatidyl-1D-myo-inositol 4-phosphate <=> ADP + 1-Phosphatidyl-1D-myo-inositol 3,4-bisphosphate (R05795, EC 2.7.1.154). Catalysed by phosphatidylinositol-4-phosphate 3-kinase: PIK3C2A (104169600); phosphoinositide-3-kinase regulatory subunit alpha/beta/delta: PIK3R3 (104158448), PIK3R2 (104160278), PIK3R1 (104169467).
1-Phosphatidyl-1D-myo-inositol 3,4-bisphosphate => 1-Phosphatidyl-1D-myo-inositol 3-phosphate. D-myo-Inositol 3,4-bisphosphate + H2O <=> 1D-myo-Inositol 3-phosphate + Orthophosphate (R04372, EC 3.1.3.66). Catalysed by inositol polyphosphate-4-phosphatase: 104161663, INPP4A.
1-Phosphatidyl-1D-myo-inositol 3-phosphate => 1-Phosphatidyl-D-myo-inositol. 1-Phosphatidyl-1D-myo-inositol 3-phosphate + H2O <=> 1-Phosphatidyl-D-myo-inositol + Orthophosphate (R03363, EC 3.1.3.64, 3.1.3.67). Catalysed by myotubularin: MTM1; phosphatidylinositol-3,4,5-trisphosphate 3-phosphatase and dual-specificity protein phosphatase PTEN: 104161219.
1-Phosphatidyl-D-myo-inositol => 1-Phosphatidyl-1D-myo-inositol 3-phosphate. ATP + 1-Phosphatidyl-D-myo-inositol <=> ADP + 1-Phosphatidyl-1D-myo-inositol 3-phosphate (R03362, EC 2.7.1.154). Catalysed by phosphatidylinositol-4-phosphate 3-kinase: PIK3C2A; phosphoinositide-3-kinase regulatory subunit alpha/beta/delta: PIK3R3, PIK3R2, PIK3R1.
1-Phosphatidyl-1D-myo-inositol 3-phosphate => 1-Phosphatidyl-1D-myo-inositol 3,5-bisphosphate. ATP + 1-Phosphatidyl-1D-myo-inositol 3-phosphate <=> ADP + 1-Phosphatidyl-1D-myo-inositol 3,5-bisphosphate (R05802, EC 2.7.1.150). Catalysed by 1-phosphatidylinositol-3-phosphate 5-kinase: PIKFYVE (104165804).
1-Phosphatidyl-1D-myo-inositol 3,5-bisphosphate => 1-Phosphatidyl-1D-myo-inositol 5-phosphate. 1-Phosphatidyl-1D-myo-inositol 3,5-bisphosphate + H2O <=> 1-Phosphatidyl-1D-myo-inositol 5-phosphate + Orthophosphate (R10928, EC 3.1.3.95). Catalysed by myotubularin: MTM1; myotubularin-related protein 1/2: MTMR1 (104163435); myotubularin-related protein 3/4: MTMR3 (104159750); myotubularin-related protein 6/7/8: MTMR7 (104158120), MTMR8 (104167553), MTMR6 (104169190); myotubularin-related protein 14: MTMR14 (104167219).
1-Phosphatidyl-1D-myo-inositol 5-phosphate => 1-Phosphatidyl-D-myo-inositol 4,5-bisphosphate. ATP + 1-Phosphatidyl-1D-myo-inositol 5-phosphate <=> ADP + 1-Phosphatidyl-D-myo-inositol 4,5-bisphosphate (R05803, EC 2.7.1.149). Catalysed by 1-phosphatidylinositol-5-phosphate 4-kinase: PIP4K2B (104154694), PIP4K2A (104157437).
1-Phosphatidyl-D-myo-inositol 4,5-bisphosphate => Phosphatidylinositol-3,4,5-trisphosphate. ATP + 1-Phosphatidyl-D-myo-inositol 4,5-bisphosphate <=> ADP + Phosphatidylinositol-3,4,5-trisphosphate (R04545, EC 2.7.1.153). Catalysed by phosphatidylinositol-4,5-bisphosphate 3-kinase catalytic subunit alpha/beta/delta: PIK3CD (104155370), PIK3CB (104160022), PIK3CA (104169388); phosphoinositide-3-kinase regulatory subunit alpha/beta/delta: PIK3R3, PIK3R2, PIK3R1.
Phosphatidylinositol-3,4,5-trisphosphate => 1-Phosphatidyl-D-myo-inositol 4,5-bisphosphate. Phosphatidylinositol-3,4,5-trisphosphate + H2O <=> 1-Phosphatidyl-D-myo-inositol 4,5-bisphosphate + Orthophosphate (R04513, EC 3.1.3.67). Catalysed by phosphatidylinositol-3,4,5-trisphosphate 3-phosphatase and dual-specificity protein phosphatase PTEN: 104161219.
1-Phosphatidyl-D-myo-inositol 4,5-bisphosphate => 1-Phosphatidyl-1D-myo-inositol 5-phosphate. 1-Phosphatidyl-D-myo-inositol 4,5-bisphosphate + H2O <=> 1-Phosphatidyl-1D-myo-inositol 5-phosphate + Orthophosphate (R08981, EC 3.1.3.78). Catalysed by phosphatidylinositol-4,5-bisphosphate 4-phosphatase: 104166516.
Phosphatidylinositol-3,4,5-trisphosphate => 1-Phosphatidyl-1D-myo-inositol 3,4-bisphosphate. Phosphatidylinositol-3,4,5-trisphosphate + H2O <=> 1-Phosphatidyl-1D-myo-inositol 3,4-bisphosphate + Orthophosphate (R09827, EC 3.1.3.36, 3.1.3.86). Catalysed by inositol polyphosphate 5-phosphatase INPP5B/F: INPP5B, OCRL; phosphatidylinositol-3,4,5-trisphosphate 5-phosphatase 1: INPP5D (104164581); inositol polyphosphate 5-phosphatase INPP5E: INPP5E; synaptojanin: SYNJ2, SYNJ1.
1-Phosphatidyl-1D-myo-inositol 3,4-bisphosphate => 1-Phosphatidyl-1D-myo-inositol 4-phosphate. 1-Phosphatidyl-1D-myo-inositol 3,4-bisphosphate + H2O <=> 1-Phosphatidyl-1D-myo-inositol 4-phosphate + Orthophosphate (R06875, EC 3.1.3.64). Catalysed by myotubularin: MTM1.
1-Phosphatidyl-1D-myo-inositol 4-phosphate => 1,2-Diacyl-sn-glycerol + 1D-myo-Inositol 1,4-bisphosphate. 1-Phosphatidyl-1D-myo-inositol 4-phosphate + H2O <=> 1D-myo-Inositol 1,4-bisphosphate + 1,2-Diacyl-sn-glycerol (R10952, EC 3.1.4.11). Catalysed by phosphatidylinositol phospholipase C, gamma-1: PLCG1, 104168845; phosphatidylinositol phospholipase C, delta: PLCD1, PLCD4, PLCD3; phosphatidylinositol phospholipase C, beta: PLCB4, PLCB1, PLCB2; phosphatidylinositol phospholipase C, gamma-2: PLCG2; phosphatidylinositol phospholipase C, epsilon: PLCE1; phosphatidylinositol phospholipase C, zeta: PLCZ1.
1-Phosphatidyl-1D-myo-inositol 4-phosphate => 1-Phosphatidyl-D-myo-inositol. 1-Phosphatidyl-1D-myo-inositol 4-phosphate + H2O <=> 1-Phosphatidyl-D-myo-inositol + Orthophosphate (R11680, EC 3.1.3.-). Catalysed by phosphatidylinositol 4-phosphatase: SACM1L (104158601); phosphatidylinositol 4-phosphatase: INPP5F (104166300).
1-Phosphatidyl-D-myo-inositol => 1-Phosphatidyl-1D-myo-inositol 5-phosphate. ATP + 1-Phosphatidyl-D-myo-inositol <=> ADP + 1-Phosphatidyl-1D-myo-inositol 5-phosphate (R10951, EC 2.7.1.150). Catalysed by 1-phosphatidylinositol-3-phosphate 5-kinase: PIKFYVE.

Other genes on the map
104156881: calmodulin-like [K02183]
CALML4 (104157977): calmodulin-like protein 4 [K02183]
ITPR1 (104159719): inositol 1,4,5-trisphosphate receptor type 1 isoform X1 [K04958]
104160048: calmodulin-like [K02183]
CALM1 (104162712): LOW QUALITY PROTEIN: calmodulin [K02183]
BPNT2 (104164493): inositol monophosphatase 3 [K15759; EC 3.1.3.7]
104166475: calmodulin, striated muscle [K02183]
ITPR3 (104167680): inositol 1,4,5-trisphosphate receptor type 3 [K04960]
104168796: protein kinase C alpha type [K02677; EC 2.7.11.13]

Compounds on the reference map, across all species
Calcium cation; myo-Inositol; CDP-diacylglycerol; Phosphatidate; 1,2-Diacyl-sn-glycerol; Inositol 1-phosphate; 1-Phosphatidyl-D-myo-inositol; Phytic acid; 1D-myo-Inositol 1,4-bisphosphate; 1D-myo-Inositol 1,3,4-trisphosphate; D-myo-Inositol 1,4,5-trisphosphate; 1D-myo-Inositol 1,3,4,5-tetrakisphosphate; 1-Phosphatidyl-1D-myo-inositol 4-phosphate; 1D-myo-Inositol 1,3,4,5,6-pentakisphosphate; myo-Inositol 4-phosphate; 1D-myo-Inositol 3-phosphate; D-myo-Inositol 1,3-bisphosphate; D-myo-Inositol 3,4-bisphosphate; 1D-myo-Inositol 1,3,4,6-tetrakisphosphate; 1-Phosphatidyl-1D-myo-inositol 3-phosphate; 1-Phosphatidyl-D-myo-inositol 4,5-bisphosphate; Phosphatidylinositol-3,4,5-trisphosphate; 1-Diphosinositol pentakisphosphate; 5-PP-InsP5; 1-Phosphatidyl-1D-myo-inositol 3,4-bisphosphate; 1D-myo-Inositol 1,4,5,6-tetrakisphosphate; 1-Phosphatidyl-1D-myo-inositol 3,5-bisphosphate; 1-Phosphatidyl-1D-myo-inositol 5-phosphate; 1D-myo-Inositol 1,5-bis(diphosphate) 2,3,4,6-tetrakisphosphate

Related pathways
Calcium signaling pathway; Endocytosis; Focal adhesion
